A KEGG organism pathway
Organism: Halorussus salilacus (Prokaryotes > Archaea > Methanobacteriota > Halorussus)
Derived from the reference map by orthology, which does not show that the pathway is active here.

[Genes]
NGM10_01075: long-chain fatty acid--CoA ligase [K01897; EC 6.2.1.3]
NGM10_10410: long-chain fatty acid--CoA ligase [K01897; EC 6.2.1.3]
mvk (NGM10_00280): mevalonate kinase [K00869; EC 2.7.1.36]
NGM10_15160: alanine--glyoxylate aminotransferase family protein [K00830; EC 2.6.1.44, 2.6.1.45, 2.6.1.51]
icd (NGM10_11315): isocitrate dehydrogenase (NADP(+)) [K00031; EC 1.1.1.42]
NGM10_02165: superoxide dismutase [K04564; EC 1.15.1.1]
NGM10_02170: superoxide dismutase [K04564; EC 1.15.1.1]

This pathway is Peroxisome - Halorussus salilacus.
KEGG pathway hayc04146
Class: Cellular Processes > Transport and catabolism

Peroxisomes are essential organelles that play a key role in redox signalling and lipid homeostasis. They contribute to many crucial metabolic processes such as fatty acid oxidation, biosynthesis of ether lipids and free radical detoxification. The biogenesis of peroxisomes starts with the early peroxins PEX3, PEX16 and PEX19 and proceeds via several steps. The import of membrane proteins into peroxisomes needs PEX19 for recognition, targeting and insertion via docking at PEX3. Matrix proteins in the cytosol are recognized by peroxisomal targeting signals (PTS) and transported to the docking complex at the peroxisomal membrane. Peroxisomes' deficiencies lead to severe and often fatal inherited peroxisomal disorders (PD). PDs are usually classified in two groups. The first group is disorders of peroxisome biogenesis which include Zellweger syndrome, and the second group is single peroxisomal enzyme deficiencies.
